Lipoic acid metabolism - Enterococcus montenegrensis
KEGG pathway ems00785
Organism: Enterococcus montenegrensis (Prokaryotes > Bacteria > Bacilli > Enterococcus)
Genes are placed on KEGG's reference pathway by orthology. The organism may not use every step.
Only part of this genome's gene assignments is listed here.
Class: Metabolism > Metabolism of cofactors and vitamins

## Pyruvate oxidation, pyruvate => acetyl-CoA (module M00307, complete in this genome)
Step 1: Pyruvate + Thiamin diphosphate => 2-(alpha-Hydroxyethyl)thiamine diphosphate. Pyruvate + Thiamin diphosphate <=> 2-(alpha-Hydroxyethyl)thiamine diphosphate + CO2 (R00014, EC 1.2.4.1). Catalysed by pyruvate dehydrogenase E1 component subunit alpha: pdhA (P3T75_05810); pyruvate dehydrogenase E1 component subunit beta: P3T75_05815.
Step 2: 2-(alpha-Hydroxyethyl)thiamine diphosphate + Enzyme N6-(lipoyl)lysine <=> [Dihydrolipoyllysine-residue acetyltransferase] S-acetyldihydrolipoyllysine + Thiamin diphosphate (R03270, EC 1.2.4.1). Catalysed by pyruvate dehydrogenase E1 component subunit alpha: pdhA; pyruvate dehydrogenase E1 component subunit beta: P3T75_05815.
Step 3: [Dihydrolipoyllysine-residue acetyltransferase] S-acetyldihydrolipoyllysine => Acetyl-CoA + Enzyme N6-(dihydrolipoyl)lysine. Acetyl-CoA + Enzyme N6-(dihydrolipoyl)lysine <=> CoA + [Dihydrolipoyllysine-residue acetyltransferase] S-acetyldihydrolipoyllysine (R02569, EC 2.3.1.12). Catalysed by pyruvate dehydrogenase E2 component (dihydrolipoyllysine-residue acetyltransferase): P3T75_05820.
* Alternative to steps 1-3: Pyruvate => Acetyl-CoA. Pyruvate + CoA + NAD+ <=> Acetyl-CoA + CO2 + NADH + H+ (R00209, EC 1.2.1.104). Catalysed by pyruvate dehydrogenase E1 component subunit alpha: pdhA; pyruvate dehydrogenase E1 component subunit beta: P3T75_05815; dihydrolipoyl dehydrogenase: lpdA (P3T75_05825); pyruvate dehydrogenase E2 component (dihydrolipoyllysine-residue acetyltransferase): P3T75_05820. Alternatively: 2 Reduced ferredoxin + Acetyl-CoA + CO2 + 2 H+ <=> 2 Oxidized ferredoxin + Pyruvate + CoA (R01196, EC 1.2.7.1). Catalysed by pyruvate-ferredoxin/flavodoxin oxidoreductase: nifJ (P3T75_07385). Alternatively: Pyruvate + CoA + Oxidized flavodoxin <=> Acetyl-CoA + CO2 + Reduced flavodoxin (R10866, EC 1.2.8.1). Catalysed by pyruvate-ferredoxin/flavodoxin oxidoreductase: nifJ.
Step 4: Enzyme N6-(dihydrolipoyl)lysine <=> Enzyme N6-(lipoyl)lysine. Enzyme N6-(dihydrolipoyl)lysine + NAD+ <=> Enzyme N6-(lipoyl)lysine + NADH + H+ (R07618, EC 1.8.1.4). Catalysed by dihydrolipoyl dehydrogenase: lpdA.

## Further reactions
* Dihydrolipoylprotein => Enzyme N6-(dihydrolipoyl)lysine. Dihydrolipoylprotein + Lipoyl-carrier protein E2 <=> Glycine cleavage system H + Enzyme N6-(dihydrolipoyl)lysine (R12432, EC 2.3.1.204). Catalysed by lipoyl-[GcvH]:protein N-lipoyltransferase: P3T75_04015.
* Dihydrolipoylprotein <=> Lipoylprotein. Dihydrolipoylprotein + NAD+ <=> Lipoylprotein + NADH + H+ (R03815, EC 1.8.1.4). Catalysed by dihydrolipoyl dehydrogenase: lpdA.
* (R)-Lipoate => Lipoyl-AMP. ATP + (R)-Lipoate <=> Diphosphate + Lipoyl-AMP (R07770, EC 6.3.1.20). Catalysed by lipoate---protein ligase: P3T75_09320.
* Octanoic acid => [Lipoyl-carrier protein E2]-N6-octanoyl-L-lysine. ATP + Octanoic acid + Lipoyl-carrier protein E2 <=> [Lipoyl-carrier protein E2]-N6-octanoyl-L-lysine + AMP + Diphosphate (R12429, EC 6.3.1.20). Catalysed by lipoate---protein ligase: P3T75_09320.
* (R)-Lipoate => Lipoylprotein. ATP + (R)-Lipoate + Glycine cleavage system H <=> Lipoylprotein + AMP + Diphosphate (R12433, EC 6.3.1.20). Catalysed by lipoate---protein ligase: P3T75_09320.
* Dihydrolipoate => Dihydrolipoyl-AMP. ATP + Dihydrolipoate <=> Dihydrolipoyl-AMP + Diphosphate (R12434). Catalysed by lipoate---protein ligase: P3T75_09320.
* (R)-Lipoate => Enzyme N6-(lipoyl)lysine. ATP + (R)-Lipoate + Lipoyl-carrier protein E2 <=> Enzyme N6-(lipoyl)lysine + AMP + Diphosphate (R12449, EC 6.3.1.20). Catalysed by lipoate---protein ligase: P3T75_09320.

## Other genes on the map
* P3T75_10830: glycine cleavage system protein H [K02437]

## Modules complete in this genome
* Pyruvate oxidation, pyruvate => acetyl-CoA (M00307)
